Pathway: Fatty acid degradation - Planctopirus limnophila
KEGG pathway plm00071
Organism: Planctopirus limnophila (Prokaryotes > Bacteria > Planctomycetota > Planctopirus)
Derived from the reference map by orthology, which does not show that the pathway is active here.
Class: Metabolism > Lipid metabolism

Reactions
- Acyl-carrier protein + Long-chain fatty acid <=> Long-chain acyl-[acyl-carrier protein]. ATP + Long-chain fatty acid + Acyl-carrier protein <=> AMP + Diphosphate + Long-chain acyl-[acyl-carrier protein] (R01406, EC 6.2.1.20). Catalysed by acyl-[acyl-carrier-protein]-phospholipid O-acyltransferase / long-chain-fatty-acid--[acyl-carrier-protein] ligase: Plim_2369.
- Aldehyde <=> Fatty acid. Aldehyde + NAD+ + H2O <=> Fatty acid + NADH + H+ (R00631, EC 1.2.1.3). Catalysed by aldehyde dehydrogenase (NAD+): Plim_1868.
